Guanine degradation in Aureimonas pseudogalii

Class: Purine metabolism. Proteins placed by automatic annotation (unreviewed entries).

Sub-pathway: xanthine from guanine
Step 1 of 1: guanine deaminase (EC 3.5.4.3). Genes: GGR04_001173 (A0A7W6H3R3)
  guanine + H2O + H(+) = xanthine + NH4(+) [RHEA:14665]
